# Limonene and pinene degradation - Mesorhizobium japonicum MAFF 303099
KEGG pathway mlo00903
Organism: Mesorhizobium japonicum MAFF 303099 (Prokaryotes > Bacteria > Alphaproteobacteria > Mesorhizobium)
The steps and any description are KEGG's general ones. This genome's genes are matched to them by orthology.
Class: Metabolism > Metabolism of terpenoids and polyketides

Reactions:
(3S,6R)-6-Isopropenyl-3-methyl-2-oxo-oxepanone => (5R)-6-Hydroxy-5-isopropenyl-2-methylhexanoate. (3S,6R)-6-Isopropenyl-3-methyl-2-oxo-oxepanone + H2O <=> (5R)-6-Hydroxy-5-isopropenyl-2-methylhexanoate (R06391, EC 3.1.1.83). Catalysed by epsilon-lactone hydrolase: mll1869.
(4R,7R)-4-Isopropenyl-7-methyl-2-oxo-oxepanone => (3R)-6-Hydroxy-3-isopropenyl-heptanoate. (4R,7R)-4-Isopropenyl-7-methyl-2-oxo-oxepanone + H2O <=> (3R)-6-Hydroxy-3-isopropenyl-heptanoate (R06390, EC 3.1.1.83). Catalysed by epsilon-lactone hydrolase: mll1869.
Perillyl aldehyde => Perillic acid. Perillyl aldehyde + H2O + NAD+ <=> Perillic acid + NADH + H+ (R06366, EC 1.2.1.3). Catalysed by aldehyde dehydrogenase (NAD+): mll2219, mll2319, mll4783, mll7045, mlr6969.
(3S,6S)-6-Isopropenyl-3-methyl-2-oxo-oxepanone => (5S)-6-Hydroxy-5-isopropenyl-2-methylhexanoate. (3S,6S)-6-Isopropenyl-3-methyl-2-oxo-oxepanone + H2O <=> (5S)-6-Hydroxy-5-isopropenyl-2-methylhexanoate (R06393, EC 3.1.1.83). Catalysed by epsilon-lactone hydrolase: mll1869.
(4S,7R)-4-Isopropenyl-7-methyl-2-oxo-oxepanone => (3S)-6-Hydroxy-3-isopropenyl-heptanoate. (4S,7R)-4-Isopropenyl-7-methyl-2-oxo-oxepanone + H2O <=> (3S)-6-Hydroxy-3-isopropenyl-heptanoate (R06392, EC 3.1.1.83). Catalysed by epsilon-lactone hydrolase: mll1869.
